superpathay of heme b biosynthesis from glutamate

Organism: Ostreococcus lucimarinus
Source: OlucimarinusCyc enzyme list, placed on PMN pathways by enzyme name (computationally predicted pathway/genome database)

Reactions in order:
[tetrapyrrole biosynthesis I (from glutamate)]
1. a tRNAglu + L-glutamate + ATP => an L-glutamyl-[tRNAGlu] + diphosphate + AMP (EC 6.1.1.17; GLURS-RXN)
   no enzyme is linked to this step in the database
2. an L-glutamyl-[tRNAGlu] + NADPH + H+ => (S)-4-amino-5-oxopentanoate + NADP+ + a tRNAglu (EC 1.2.1.70; GLUTRNAREDUCT-RXN)
   enzyme: glutamyl-tRNA reductase, encoded by EUGENE.1100010068
3. (S)-4-amino-5-oxopentanoate => 5-aminolevulinate (EC 5.4.3.8; GSAAMINOTRANS-RXN)
   enzyme: glutamate-1-semialdehyde aminotransferase, encoded by EUGENE.1900010009
4. 2 5-aminolevulinate => H+ + 2 H2O + porphobilinogen (EC 4.2.1.24; PORPHOBILSYNTH-RXN)
   enzyme: porphobilinogen synthase, encoded by EUGENE.0100010239
5. 4 porphobilinogen + H2O => preuroporphyrinogen + 4 ammonium (EC 2.5.1.61; OHMETHYLBILANESYN-RXN)
   enzyme: hydroxymethylbilane synthase, encoded by EUGENE.0500010129
6. preuroporphyrinogen => uroporphyrinogen-III + H2O (EC 4.2.1.75; UROGENIIISYN-RXN)
   enzyme: uroporphyrinogen-III synthase, encoded by GWEUK.12.246.1
[heme b biosynthesis I (aerobic)]
7. uroporphyrinogen-III + 4 H+ => coproporphyrinogen III + 4 CO2 (EC 4.1.1.37; UROGENDECARBOX-RXN)
   enzyme: uroporphyrinogen decarboxylase, encoded by FGENESH1_PG.C_CHR_16000011, EUGENE.0100010370, EUGENE.0500010115, FGENESH1_PG.C_CHR_12000188
8. coproporphyrinogen III + dioxygen + 2 H+ => protoporphyrinogen IX + 2 CO2 + 2 H2O (EC 1.3.3.3; RXN0-1461)
   enzyme: coproporphyrinogen III oxidase, encoded by EUGENE.0300010318, GWEUK.17.82.1
9. protoporphyrinogen IX + 3 dioxygen => protoporphyrin IX + 3 hydrogen peroxide (EC 1.3.3.4; PROTOPORGENOXI-RXN)
   enzyme: protoporphyrinogen oxidase, encoded by E_GWEUK.1.266.1, EUGENE.0600010338
10. protoporphyrin IX + Fe2+ => protoheme + 2 H+ (EC 4.98.1.1; PROTOHEMEFERROCHELAT-RXN; location: periplasm (sensu Gram-negative Bacteria), cytosol)
   enzyme: ferrochelatase, encoded by GWEUK.11.165.1

Genes (14): EUGENE.1100010068, EUGENE.1900010009, EUGENE.0100010239, EUGENE.0500010129, GWEUK.12.246.1, FGENESH1_PG.C_CHR_16000011, EUGENE.0100010370, EUGENE.0500010115, FGENESH1_PG.C_CHR_12000188, EUGENE.0300010318, GWEUK.17.82.1, E_GWEUK.1.266.1, EUGENE.0600010338, GWEUK.11.165.1

Identifier: PWY-5918
Pathway class: Heme b Biosynthesis
Sub-pathways: heme b biosynthesis I (aerobic); tetrapyrrole biosynthesis I (from glutamate)
Linked pathways: L-glutamate -> L-glutamate Biosynthesis
Evidence in the reference record: computational

Summary (from the reference record of this pathway):
Heme (protoheme, heme b) is an iron-containing prosthetic group found in many essential proteins including cytochromes and heme-containing globins. In addition to its role in oxidative metabolism, heme also functions as a regulatory molecule in transcription, translation, protein targeting, protein stability, and cellular differentiation. Heme is a porphyrin member of the cyclic tetrapyrroles. Even though it is biosynthesized as protoheme, different derivatives of protoheme can be formed that differ in modifications to the porphyrin ring, including how it is bound to the protein, such as heme o, heme a, heme c, and heme d. The protoheme biosynthetic pathway shown here is found in some bacteria (including Escherichia coli), archaea, and plants. In these organisms the tetrapyrrole biosynthesis pathway starts with glutamate (see above and tetrapyrrole biosynthesis I (from glutamate)). In many other organisms, including animals, fungi, apicomplexan protozoa (such as the malaria parasite Plasmodium falciparum [PMID 15144063]), and members of the α-proteobacteria, the tetrapyrrole biosynthesis pathway starts with glycine and succinyl-CoA. Both the glycine and glutamate pathways are present in the chloroplast-containing Euglena gracilis (reviewed in [PMID 13680202, 15576047, 12051904, 16093570]).
